23S rRNA modification in Siminovitchia fortis XLM16

Genome GCF_030123425.1 (Bacilli); 5 of 12 orthologous groups present.

- RlmH, 23S rRNA pseudoU1915 N3-methylase RlmH (COG1576; EC 2.1.1.177): QNH23_RS16245 (WP_120073572.1, 159 aa)
- RlmN, 23S rRNA A2503 and tRNA A37 adenine C2-methylase RlmN (COG0820; EC 2.1.1.192): QNH23_RS06955 (WP_120073745.1, 355 aa)
- RluA, 23S rRNA- or tRNA-specific pseudouridine synthase RluA (COG0564; EC 5.4.99.28;EC 5.4.99.29): QNH23_RS04255 (WP_120068871.1, 224 aa), QNH23_RS08370 (WP_120069501.1, 303 aa), QNH23_RS09355 (WP_120075286.1, 302 aa)
- MrnC, 23S rRNA maturation mini-RNase III (COG1939; EC 3.1.26.-): QNH23_RS15585 (WP_120072789.1, 142 aa)
- YhaM, 23S rRNA maturation 3'-5' exoribonuclease YhaM (COG3481): QNH23_RS09840 (WP_120069246.1, 314 aa)
Not found in this genome: RlmE (COG0293), RlmF (COG3129), RlmJ (COG2961), RlmK (COG1092), RlmL (COG0116), RlmM (COG2933), RlhA (COG0826)
